A KEGG organism pathway
Organism: Comamonas flocculans (Prokaryotes > Bacteria > Betaproteobacteria > Comamonas)
Projected from a reference pathway through KEGG orthologs, so not all of it need apply to this organism.

Reactions:
1D-myo-Inositol 3-phosphate => myo-Inositol. 1D-myo-Inositol 3-phosphate + H2O <=> myo-Inositol + Orthophosphate (R01187, EC 3.1.3.25). Catalysed by myo-inositol-1(or 4)-monophosphatase: FOZ74_12690.
Inositol 1-phosphate => myo-Inositol. Inositol 1-phosphate + H2O <=> myo-Inositol + Orthophosphate (R01185, EC 3.1.3.25). Catalysed by myo-inositol-1(or 4)-monophosphatase: FOZ74_12690.
3-Oxopropanoate => Acetyl-CoA. 3-Oxopropanoate + CoA + NAD+ <=> Acetyl-CoA + CO2 + NADH + H+ (R00705, EC 1.2.1.18, 1.2.1.27). Catalysed by malonate-semialdehyde dehydrogenase (acetylating) / methylmalonate-semialdehyde dehydrogenase: FOZ74_14555.
3-Oxopropanoate => Acetyl-CoA. 3-Oxopropanoate + CoA + NADP+ <=> Acetyl-CoA + CO2 + NADPH + H+ (R00706, EC 1.2.1.18). Catalysed by malonate-semialdehyde dehydrogenase (acetylating) / methylmalonate-semialdehyde dehydrogenase: FOZ74_14555.
Glycerone phosphate => D-Glyceraldehyde 3-phosphate. D-Glyceraldehyde 3-phosphate <=> Glycerone phosphate (R01015, EC 5.3.1.1). Catalysed by triosephosphate isomerase (TIM): FOZ74_02290.
myo-Inositol 4-phosphate => myo-Inositol. myo-Inositol 4-phosphate + H2O <=> myo-Inositol + Orthophosphate (R01186, EC 3.1.3.25). Catalysed by myo-inositol-1(or 4)-monophosphatase: FOZ74_12690.

Name of this pathway: Inositol phosphate metabolism - Comamonas flocculans
KEGG pathway cof00562
Class: Metabolism > Carbohydrate metabolism
